Coenzyme metabolism > tetrahydrofolate metabolism > gamma-glutamyl hydrolase (GGH)
Fragaria vesca, MapMan bin assignment (PLAZA 5.0)

Identifier: 7.5.8
Parent bin: Coenzyme metabolism > tetrahydrofolate metabolism

Genes assigned to this bin (2):
- FvH4_3g18102
- FvH4_3g18070
